UDP-N-acetyl-alpha-D-glucosamine biosynthesis in Methylobacterium nodulans ORS 2060

Class: Nucleotide-sugar biosynthesis. Proteins placed by automatic annotation (unreviewed entries).

Sub-pathway: UDP-N-acetyl-alpha-D-glucosamine from N-acetyl-alpha-D-glucosamine 1-phosphate
Step 1 of 1: UDP-N-acetylglucosamine diphosphorylase (EC 2.7.7.23); glucosamine-1-phosphate N-acetyltransferase (EC 2.3.1.157). Genes: glmU (Mnod_1825, B8IS03)
  N-acetyl-alpha-D-glucosamine 1-phosphate + UTP + H(+) = UDP-N-acetyl-alpha-D-glucosamine + diphosphate [RHEA:13509]
  alpha-D-glucosamine 1-phosphate + acetyl-CoA = N-acetyl-alpha-D-glucosamine 1-phosphate + CoA + H(+) [RHEA:13725]
